A KEGG organism pathway
Organism: Staphylococcus hyicus (Prokaryotes > Bacteria > Bacilli > Staphylococcus)
Genes are placed on KEGG's reference pathway by orthology. The organism may not use every step.
Only part of this genome's gene assignments is listed here.

Reaction sequence 1 (genes listed for only part of it)
1) GTP => Formamidopyrimidine nucleoside triphosphate. GTP + H2O <=> Formamidopyrimidine nucleoside triphosphate (R00428, EC 3.5.4.16). Catalysed by GTP cyclohydrolase IB: folE2 (SHYC_10830).
2) Formamidopyrimidine nucleoside triphosphate => 2,5-Diaminopyrimidine nucleoside triphosphate. Formamidopyrimidine nucleoside triphosphate + H2O <=> 2,5-Diaminopyrimidine nucleoside triphosphate + Formate (R05046, EC 3.5.4.16). Catalysed by GTP cyclohydrolase IB: folE2.
3) 2,5-Diaminopyrimidine nucleoside triphosphate <=> 2,5-Diamino-6-(5'-triphosphoryl-3',4'-trihydroxy-2'-oxopentyl)-amino-4-oxopyrimidine (R05048, EC 3.5.4.16). Catalysed by GTP cyclohydrolase IB: folE2.
4) 2,5-Diamino-6-(5'-triphosphoryl-3',4'-trihydroxy-2'-oxopentyl)-amino-4-oxopyrimidine => 7,8-Dihydroneopterin 3'-triphosphate. 7,8-Dihydroneopterin 3'-triphosphate + H2O <=> 2,5-Diamino-6-(5'-triphosphoryl-3',4'-trihydroxy-2'-oxopentyl)-amino-4-oxopyrimidine (R04639, EC 3.5.4.16). Catalysed by GTP cyclohydrolase IB: folE2.
5) 7,8-Dihydroneopterin 3'-triphosphate => Dihydroneopterin phosphate. Reaction R04638.
6) Dihydroneopterin phosphate => 7,8-Dihydroneopterin. Reaction R04621.
Alternative to steps 5-6: 7,8-Dihydroneopterin 3'-triphosphate => 7,8-Dihydroneopterin. 7,8-Dihydroneopterin 3'-triphosphate + 3 H2O <=> 7,8-Dihydroneopterin + 3 Orthophosphate (R04620, EC 3.1.3.1). Catalysed by alkaline phosphatase: phoB-1 (SHYC_01620), phoB-2 (SHYC_01625).
7) 7,8-Dihydroneopterin => 6-(Hydroxymethyl)-7,8-dihydropterin. 7,8-Dihydroneopterin <=> Glycolaldehyde + 6-(Hydroxymethyl)-7,8-dihydropterin (R03504, EC 4.1.2.25). Catalysed by 7,8-dihydroneopterin aldolase/epimerase/oxygenase: folB (SHYC_11170).
8) 6-(Hydroxymethyl)-7,8-dihydropterin => 6-Hydroxymethyl-7,8-dihydropterin diphosphate. ATP + 6-(Hydroxymethyl)-7,8-dihydropterin <=> AMP + 6-Hydroxymethyl-7,8-dihydropterin diphosphate (R03503, EC 2.7.6.3). Catalysed by 2-amino-4-hydroxy-6-hydroxymethyldihydropteridine diphosphokinase: folK (SHYC_11165).
9) From the product of step 7: 6-(Hydroxymethyl)-7,8-dihydropterin => Dihydropteroate. 6-(Hydroxymethyl)-7,8-dihydropterin + 4-Aminobenzoate <=> Dihydropteroate + H2O (R03066, EC 2.5.1.15). Catalysed by dihydropteroate synthase: folP (SHYC_11175).
10) From the product of step 8: 6-Hydroxymethyl-7,8-dihydropterin diphosphate => Dihydropteroate. 6-Hydroxymethyl-7,8-dihydropterin diphosphate + 4-Aminobenzoate <=> Diphosphate + Dihydropteroate (R03067, EC 2.5.1.15). Catalysed by dihydropteroate synthase: folP.
11) Dihydropteroate => Dihydrofolate. ATP + Dihydropteroate + L-Glutamate <=> ADP + Orthophosphate + Dihydrofolate (R02237, EC 6.3.2.12, 6.3.2.17). Catalysed by dihydrofolate synthase / folylpolyglutamate synthase: folC (SHYC_06300).
12) Dihydrofolate <=> Tetrahydrofolate. Tetrahydrofolate + NAD+ <=> Dihydrofolate + NADH + H+ (R00936, EC 1.5.1.3). Catalysed by dihydrofolate reductase: folA (SHYC_07355). Alternatively: Tetrahydrofolate + NADP+ <=> Dihydrofolate + NADPH + H+ (R00939, EC 1.5.1.3). Catalysed by dihydrofolate reductase: folA.

Reaction sequence 2
1) GTP => Formamidopyrimidine nucleoside triphosphate. Reaction R00428 (folE2), as in step 1 of reaction sequence 1.
2) Formamidopyrimidine nucleoside triphosphate => 2,5-Diaminopyrimidine nucleoside triphosphate. Reaction R05046 (folE2), as in step 2 of reaction sequence 1.
3) 2,5-Diaminopyrimidine nucleoside triphosphate => 2,5-Diamino-6-(5'-triphosphoryl-3',4'-trihydroxy-2'-oxopentyl)-amino-4-oxopyrimidine. Reaction R05048 (folE2), as in step 3 of reaction sequence 1.
4) 2,5-Diamino-6-(5'-triphosphoryl-3',4'-trihydroxy-2'-oxopentyl)-amino-4-oxopyrimidine => 7,8-Dihydroneopterin 3'-triphosphate. Reaction R04639 (folE2), as in step 4 of reaction sequence 1.
5) 7,8-Dihydroneopterin 3'-triphosphate => 6-Carboxy-5,6,7,8-tetrahydropterin. 7,8-Dihydroneopterin 3'-triphosphate + H2O <=> 6-Carboxy-5,6,7,8-tetrahydropterin + Acetaldehyde + Triphosphate (R09959, EC 4.1.2.50). Catalysed by 6-pyruvoyltetrahydropterin/6-carboxytetrahydropterin synthase: queD (SHYC_10170).
6) 6-Carboxy-5,6,7,8-tetrahydropterin => 7-Carboxy-7-carbaguanine. 6-Carboxy-5,6,7,8-tetrahydropterin <=> 7-Carboxy-7-carbaguanine + Ammonia (R10002, EC 4.3.99.3). Catalysed by 7-carboxy-7-deazaguanine synthase: queE (SHYC_10175).
7) 7-Carboxy-7-carbaguanine => 7-Cyano-7-carbaguanine. 2 ATP + Ammonia + 7-Carboxy-7-carbaguanine <=> 2 AMP + 2 Diphosphate + 7-Cyano-7-carbaguanine (R09978, EC 6.3.4.20). Catalysed by 7-cyano-7-deazaguanine synthase: queC (SHYC_10165).
8) 7-Cyano-7-carbaguanine => 7-Aminomethyl-7-carbaguanine. 7-Aminomethyl-7-carbaguanine + 2 NADP+ <=> 7-Cyano-7-carbaguanine + 2 NADPH + 2 H+ (R07605, EC 1.7.1.13). Catalysed by 7-cyano-7-deazaguanine reductase: queF (SHYC_10080).

Reaction sequence 3
1) GTP => (8S)-3',8-Cyclo-7,8-dihydroguanosine 5'-triphosphate. GTP + S-Adenosyl-L-methionine + Reduced acceptor <=> (8S)-3',8-Cyclo-7,8-dihydroguanosine 5'-triphosphate + 5'-Deoxyadenosine + L-Methionine + Acceptor (R09394, EC 4.1.99.22). Catalysed by GTP 3',8-cyclase: moaA (SHYC_03070).
2) (8S)-3',8-Cyclo-7,8-dihydroguanosine 5'-triphosphate => Precursor Z. (8S)-3',8-Cyclo-7,8-dihydroguanosine 5'-triphosphate + H2O <=> Precursor Z + Diphosphate (R11372, EC 4.6.1.17). Catalysed by cyclic pyranopterin monophosphate synthase: moaC (SHYC_03040).
3) Precursor Z => Molybdopterin. Precursor Z + 2 Thiocarboxy-[sulfur-carrier protein] <=> Molybdopterin + 2 Sulfur-carrier protein (R09395, EC 2.8.1.12). Catalysed by molybdopterin synthase catalytic subunit: moaE (SHYC_03055).
4) Molybdopterin => Adenylated molybdopterin. ATP + Molybdopterin <=> Diphosphate + Adenylated molybdopterin (R09726, EC 2.7.7.75). Catalysed by molybdopterin adenylyltransferase: moaB (SHYC_03035).
5) Adenylated molybdopterin => Molybdoenzyme molybdenum cofactor. Adenylated molybdopterin + Molybdate <=> Molybdoenzyme molybdenum cofactor + AMP + H2O (R09735, EC 2.10.1.1). Catalysed by molybdopterin molybdotransferase: moeA (SHYC_03045).

Further reactions
GTP => 2,5-Diamino-6-(5-phospho-D-ribosylamino)pyrimidin-4(3H)-one. GTP + 4 H2O <=> Formate + 2,5-Diamino-6-(5-phospho-D-ribosylamino)pyrimidin-4(3H)-one + 2 Orthophosphate (R00425, EC 3.5.4.25). Catalysed by 3,4-dihydroxy 2-butanone 4-phosphate synthase / GTP cyclohydrolase II: ribBA (SHYC_05790).
7,8-Dihydroneopterin 3'-triphosphate => 6-Pyruvoyltetrahydropterin. 7,8-Dihydroneopterin 3'-triphosphate <=> 6-Pyruvoyltetrahydropterin + Triphosphate (R04286, EC 4.2.3.12). Catalysed by 6-pyruvoyltetrahydropterin/6-carboxytetrahydropterin synthase: queD.
7,8-Dihydroneopterin => 7,8-Dihydroxanthopterin. 7,8-Dihydroneopterin + Oxygen <=> 7,8-Dihydroxanthopterin + Formate + Glycolaldehyde (R11037, EC 1.13.11.81). Catalysed by 7,8-dihydroneopterin aldolase/epimerase/oxygenase: folB.
7,8-Dihydroneopterin <=> 7,8-Dihydromonapterin (R11073, EC 5.1.99.8). Catalysed by 7,8-dihydroneopterin aldolase/epimerase/oxygenase: folB.
Dihydrofolate <=> Folate. Dihydrofolate + NAD+ <=> Folate + NADH + H+ (R02235, EC 1.5.1.3). Catalysed by dihydrofolate reductase: folA.
Folate => Tetrahydrofolate. Tetrahydrofolate + 2 NAD+ <=> Folate + 2 NADH + 2 H+ (R00937, EC 1.5.1.3). Catalysed by dihydrofolate reductase: folA.
Tetrahydrofolate <=> THF-L-glutamate. ATP + Tetrahydrofolate + L-Glutamate <=> ADP + Orthophosphate + THF-L-glutamate (R00942, EC 6.3.2.17). Catalysed by dihydrofolate synthase / folylpolyglutamate synthase: folC.
Folate => Tetrahydrofolate. Tetrahydrofolate + 2 NADP+ <=> Folate + 2 NADPH + 2 H+ (R00940, EC 1.5.1.3). Catalysed by dihydrofolate reductase: folA.
Dihydrofolate <=> Folate. Dihydrofolate + NADP+ <=> Folate + NADPH + H+ (R02236, EC 1.5.1.3). Catalysed by dihydrofolate reductase: folA.
7,8-Dihydrobiopterin => Tetrahydrobiopterin. Tetrahydrobiopterin + NADP+ <=> 7,8-Dihydrobiopterin + NADPH + H+ (R11765, EC 1.5.1.3). Catalysed by dihydrofolate reductase: folA.
Molybdoenzyme molybdenum cofactor => Guanylyl molybdenum cofactor. Molybdoenzyme molybdenum cofactor + GTP <=> Guanylyl molybdenum cofactor + Diphosphate (R11581, EC 2.7.7.77). Catalysed by molybdenum cofactor guanylyltransferase: mobA (SHYC_03065).
Chorismate => 4-Amino-4-deoxychorismate. Chorismate + L-Glutamine <=> 4-Amino-4-deoxychorismate + L-Glutamate (R01716, EC 2.6.1.85). Catalysed by para-aminobenzoate synthetase component II: pabA (SHYC_10160); para-aminobenzoate synthetase component I: pabB (SHYC_10155).
THF-polyglutamate <=> THF-polyglutamate. ATP + THF-polyglutamate(n) + L-Glutamate <=> ADP + Orthophosphate + THF-polyglutamate(n+1) (R04241, EC 6.3.2.17). Catalysed by dihydrofolate synthase / folylpolyglutamate synthase: folC.

This pathway is Folate biosynthesis - Staphylococcus hyicus.
KEGG pathway shu00790
Class: Metabolism > Metabolism of cofactors and vitamins

Modules complete in this genome
Tetrahydrofolate biosynthesis, GTP => THF (M00126)
Molybdenum cofactor biosynthesis, GTP => molybdenum cofactor (M00880)
PreQ1 biosynthesis, GTP => 7-Aminomethyl-7-deazaguanine (M00988)
